Organism: Nippostrongylus brasiliensis. Proteins placed by automatic annotation (unreviewed entries).

Sub-pathway: L-alanine and anthranilate from L-kynurenine
Step 1 of 1: kynureninase (EC 3.7.1.3). Genes: NBR_LOCUS15190 (A0A0N4YEP7)
  3-hydroxy-L-kynurenine + H2O = 3-hydroxyanthranilate + L-alanine + H(+) [RHEA:25143]
  L-kynurenine + H2O = anthranilate + L-alanine + H(+) [RHEA:16813]

Pathway: L-kynurenine degradation (amino-acid degradation) in Nippostrongylus brasiliensis.
